# Carbohydrate metabolism > nucleotide sugar biosynthesis > nucleotide rhamnose biosynthesis > dTDP-rhamnose synthase (NRS-ER)

Organism: Carpinus fangiana
Source: MapMan bin assignment (PLAZA 5.0)

Genes assigned to this bin (2):
- Cfa012087
- Cfa022916

Identifier: 3.13.6.2
Parent bin: Carbohydrate metabolism > nucleotide sugar biosynthesis > nucleotide rhamnose biosynthesis
